D-gluconate degradation in Rhizoctonia solani AG-1 IB

Class: Carbohydrate acid metabolism. Proteins placed by automatic annotation (unreviewed entries).

Member: gluconokinase (EC 2.7.1.12). Genes: RSOLAG1IB_08172 (M5BV88)
  D-gluconate + ATP = 6-phospho-D-gluconate + ADP + H(+) [RHEA:19433]
